Organism: Ricinus communis
Source: PlantRegMap
Method: promoter motif matches that lie in conserved elements or pass the FunTFBS conservation filter

Targets with a functional binding site (FunTFBS) (6):
30073.t000052, 27687.t000001, 29841.t000116, 28623.t000012, 29592.t000002, 29705.t000028

Targets with a motif in a conserved element (23):
29841.t000085, 29923.t000002, 28211.t000006, 27955.t000007, 29908.t000197, 30190.t000102, 30178.t000015, 30170.t000688, 28540.t000001, 29923.t000003, 29813.t000052, 30024.t000008, 30131.t000292, 30000.t000001, 29904.t000010, 27446.t000020, 27504.t000034, 29912.t000129, 27504.t000035, 29848.t000215, 29976.t000027, 29739.t000148, 29820.t000042

Regulon: 29822.t000175 targets
